# Mismatch repair - Paenarthrobacter sp. GOM3
KEGG pathway pago03430
Organism: Paenarthrobacter sp. GOM3 (Prokaryotes > Bacteria > Actinomycetota > Paenarthrobacter)
The steps and any description are KEGG's general ones. This genome's genes are matched to them by orthology.
Class: Genetic Information Processing > Replication and repair

Genes:
- pcrA (IRJ34_04995): (GenBank) DNA helicase PcrA [K03657; EC 5.6.2.4]
- IRJ34_13720: ATP-dependent DNA helicase UvrD2 [K03657; EC 5.6.2.4]
- IRJ34_13735: ATP-dependent DNA helicase [K03657; EC 5.6.2.4]
- xseA (IRJ34_14115): (GenBank) exodeoxyribonuclease VII large subunit [K03601; EC 3.1.11.6]
- IRJ34_14120: exodeoxyribonuclease VII small subunit [K03602; EC 3.1.11.6]
- IRJ34_07420: single-stranded DNA-binding protein [K03111]
- IRJ34_12060: single-stranded DNA-binding protein [K03111]
- IRJ34_20505: single-stranded DNA-binding protein [K03111]
- dnaE (IRJ34_08620): (GenBank) DNA polymerase III subunit alpha [K02337; EC 2.7.7.7]
- dnaN (IRJ34_00010): (GenBank) DNA polymerase III subunit beta [K02338; EC 2.7.7.7]
- IRJ34_02845: DNA polymerase III subunit gamma and tau [K02343; EC 2.7.7.7]
- holA (IRJ34_11325): (GenBank) DNA polymerase III subunit delta [K02340; EC 2.7.7.7]
- IRJ34_03985: DNA polymerase III subunit delta' [K02341; EC 2.7.7.7]
- IRJ34_12855: exonuclease domain-containing protein [K02342; EC 2.7.7.7]
- IRJ34_13750: 3'-5' exonuclease [K02342; EC 2.7.7.7]
- ligA (IRJ34_06850): (GenBank) NAD-dependent DNA ligase LigA [K01972; EC 6.5.1.2]
